Arginine and proline metabolism - Comamonas endophytica
KEGG pathway cenp00330
Organism: Comamonas endophytica (Prokaryotes > Bacteria > Betaproteobacteria > Comamonas)
The steps and any description are KEGG's general ones. This genome's genes are matched to them by orthology.
Class: Metabolism > Amino acid metabolism

Proline biosynthesis, glutamate => proline (module M00015, complete in this genome):
1. L-Glutamate => L-Glutamyl 5-phosphate. ATP + L-Glutamate <=> ADP + L-Glutamyl 5-phosphate (R00239, EC 2.7.2.11). Catalysed by glutamate 5-kinase: proB (M9799_05210).
2. L-Glutamyl 5-phosphate => L-Glutamate 5-semialdehyde. L-Glutamate 5-semialdehyde + Orthophosphate + NADP+ <=> L-Glutamyl 5-phosphate + NADPH + H+ (R03313, EC 1.2.1.41). Catalysed by glutamate-5-semialdehyde dehydrogenase: M9799_09275.
3. L-Glutamate 5-semialdehyde <=> (S)-1-Pyrroline-5-carboxylate. L-Glutamate 5-semialdehyde <=> (S)-1-Pyrroline-5-carboxylate + H2O (R03314). Non-enzymatic.
4. (S)-1-Pyrroline-5-carboxylate <=> L-Proline. L-Proline + NADP+ <=> (S)-1-Pyrroline-5-carboxylate + NADPH + H+ (R01251, EC 1.5.1.2). Catalysed by pyrroline-5-carboxylate reductase: proC (M9799_09560).

Proline degradation, proline => glutamate (module M00970, complete in this genome):
1. L-Proline => (S)-1-Pyrroline-5-carboxylate. L-Proline + Quinone <=> (S)-1-Pyrroline-5-carboxylate + Hydroquinone (R01253, EC 1.5.5.2). Catalysed by RHH-type transcriptional regulator, proline utilization regulon repressor / proline dehydrogenase / delta 1-pyrroline-5-carboxylate dehydrogenase: putA (M9799_15110), putA (M9799_15220).
2. (S)-1-Pyrroline-5-carboxylate <=> L-Glutamate 5-semialdehyde. L-Glutamate 5-semialdehyde <=> (S)-1-Pyrroline-5-carboxylate + H2O (R03314). Non-enzymatic.
3. L-Glutamate 5-semialdehyde => L-Glutamate. L-Glutamate 5-semialdehyde + NADP+ + H2O <=> L-Glutamate + NADPH + H+ (R13148, EC 1.2.1.88). Catalysed by RHH-type transcriptional regulator, proline utilization regulon repressor / proline dehydrogenase / delta 1-pyrroline-5-carboxylate dehydrogenase: putA.

Polyamine biosynthesis, arginine => agmatine => putrescine => spermidine (module M00133, partly present):
1. L-Arginine => Agmatine. L-Arginine <=> Agmatine + CO2 (R00566, EC 4.1.1.19). Catalysed by arginine decarboxylase: M9799_14140.
2. Agmatine => Putrescine. Reaction R01157. No gene is listed for this step.
3. New starting compound: S-Adenosyl-L-methionine => S-Adenosylmethioninamine. Reaction R00178. No gene is listed for this step.
4. S-Adenosylmethioninamine + Putrescine => Spermidine. S-Adenosylmethioninamine + Putrescine <=> 5'-Methylthioadenosine + Spermidine (R01920, EC 2.5.1.16). Catalysed by spermidine synthase: M9799_04835.

Further reactions:
- (S)-1-Pyrroline-5-carboxylate <=> L-Proline. L-Proline + NAD+ <=> (S)-1-Pyrroline-5-carboxylate + NADH + H+ (R01248, EC 1.5.1.2). Catalysed by pyrroline-5-carboxylate reductase: proC.
- L-Arginine => L-Ornithine. L-Arginine + H2O <=> L-Ornithine + Urea (R00551, EC 3.5.3.1). Catalysed by arginase: M9799_18400.
- Creatinine <=> Creatine. Creatinine + H2O <=> Creatine (R01884, EC 3.5.2.10). Catalysed by creatinine amidohydrolase: M9799_03490, M9799_06840.
- Creatinine => N-Methylhydantoin. Creatinine + H2O <=> N-Methylhydantoin + Ammonia (R02922, EC 3.5.4.21). Catalysed by cytosine/creatinine deaminase: M9799_03480.
- N-Methylhydantoin <=> N-Carbamoylsarcosine. ATP + N-Methylhydantoin + 2 H2O <=> ADP + Orthophosphate + N-Carbamoylsarcosine (R03187, EC 3.5.2.14). Catalysed by N-methylhydantoinase A: M9799_11010; N-methylhydantoinase B: M9799_11000, M9799_11005, M9799_11355.
- L-Glutamate 5-semialdehyde => L-Glutamate. L-Glutamate 5-semialdehyde + NAD+ + H2O <=> L-Glutamate + NADH + H+ (R00245, EC 1.2.1.88). Catalysed by RHH-type transcriptional regulator, proline utilization regulon repressor / proline dehydrogenase / delta 1-pyrroline-5-carboxylate dehydrogenase: putA.
- (S)-1-Pyrroline-5-carboxylate => L-Glutamate. (S)-1-Pyrroline-5-carboxylate + NAD+ + 2 H2O <=> L-Glutamate + NADH + H+ (R00707, EC 1.2.1.88). Catalysed by RHH-type transcriptional regulator, proline utilization regulon repressor / proline dehydrogenase / delta 1-pyrroline-5-carboxylate dehydrogenase: putA.
- L-Proline => Hydroxyproline. L-Proline + 2-Oxoglutarate + Oxygen <=> Hydroxyproline + Succinate + CO2 (R01252, EC 1.14.11.2). Catalysed by prolyl 4-hydroxylase: M9799_04415.
- L-1-Pyrroline-3-hydroxy-5-carboxylate => Hydroxyproline. Hydroxyproline + NAD+ <=> L-1-Pyrroline-3-hydroxy-5-carboxylate + NADH + H+ (R03291, EC 1.5.1.2). Catalysed by pyrroline-5-carboxylate reductase: proC.
- L-1-Pyrroline-3-hydroxy-5-carboxylate => Hydroxyproline. Hydroxyproline + NADP+ <=> L-1-Pyrroline-3-hydroxy-5-carboxylate + NADPH + H+ (R03293, EC 1.5.1.2). Catalysed by pyrroline-5-carboxylate reductase: proC.
- L-4-Hydroxyglutamate semialdehyde => L-erythro-4-Hydroxyglutamate. L-erythro-4-Hydroxyglutamate + NADH + H+ <=> L-4-Hydroxyglutamate semialdehyde + NAD+ + H2O (R05051, EC 1.2.1.88). Catalysed by RHH-type transcriptional regulator, proline utilization regulon repressor / proline dehydrogenase / delta 1-pyrroline-5-carboxylate dehydrogenase: putA.
- L-1-Pyrroline-3-hydroxy-5-carboxylate => L-erythro-4-Hydroxyglutamate. L-1-Pyrroline-3-hydroxy-5-carboxylate + NAD+ + 2 H2O <=> L-erythro-4-Hydroxyglutamate + NADH + H+ (R04444, EC 1.2.1.88). Catalysed by RHH-type transcriptional regulator, proline utilization regulon repressor / proline dehydrogenase / delta 1-pyrroline-5-carboxylate dehydrogenase: putA.
- L-1-Pyrroline-3-hydroxy-5-carboxylate => L-erythro-4-Hydroxyglutamate. L-1-Pyrroline-3-hydroxy-5-carboxylate + NADP+ + 2 H2O <=> L-erythro-4-Hydroxyglutamate + NADPH + H+ (R04445, EC 1.2.1.88). Catalysed by RHH-type transcriptional regulator, proline utilization regulon repressor / proline dehydrogenase / delta 1-pyrroline-5-carboxylate dehydrogenase: putA.
- L-Ornithine <=> L-Proline. L-Ornithine <=> L-Proline + Ammonia (R00671, EC 4.3.1.12). Catalysed by ornithine cyclodeaminase: M9799_18395.
- cis-3-Hydroxy-L-proline => 1-Pyrroline-2-carboxylate. cis-3-Hydroxy-L-proline <=> 1-Pyrroline-2-carboxylate + H2O (R11625, EC 4.2.1.171). Catalysed by cis-L-3-hydroxyproline dehydratase: M9799_16870.

Modules complete in this genome:
- Proline biosynthesis, glutamate => proline (M00015)
- Proline degradation, proline => glutamate (M00970)
